One subsystem of AGORA2 Brevibacterium massiliense 5401308, a genome-scale metabolic model of Brevibacterium massiliense 5401308, version 2.01: 23 reactions and 13 genes.

1. Carbamoyl-Phosphate Synthase (Glutamine-Hydrolysing), EC 6.3.5.5
   2 ATP + L-glutamine + Water + Bicarbonate => 2 ADP + Carbamoyl phosphate + L-glutamate + 2 proton + hydrogenphosphate  (cytosol)
   Genes: 1176165.3.1118_1.peg or 1176165.3.1119_4.peg

2. aspartate carbamoyltransferase, EC 2.1.3.2
   L-aspartate + Carbamoyl phosphate => N-Carbamoyl-L-aspartate + proton + hydrogenphosphate  (cytosol)
   Genes: 1176165.3.1122_5.peg

3. Dihydroorotase, EC 3.5.2.3
   (S)-dihydroorotate + Water <=> N-Carbamoyl-L-aspartate + proton  (cytosol)
   Genes: 1176165.3.1121_6.peg

4. dihydoorotic acid dehydrogenase (quinone8), EC 1.3.5.2
   (S)-dihydroorotate + Ubiquinone-8 => Orotate + Ubiquinol-8  (cytosol)
   Genes: 1176165.3.953_7.peg

5. Orotidine-5-phosphate pyrophosphate phosphoribosyltransferase, EC 2.4.2.10
   Orotate + 5-Phospho-alpha-D-ribose 1-diphosphate => Orotidine 5-phosphate + Diphosphate  (cytosol)
   Genes: 1176165.3.1909_13.peg

6. Orotidine-5-Phosphate Decarboxylase, EC 4.1.1.23
   proton + Orotidine 5-phosphate => Carbon dioxide + UMP  (cytosol)
   Genes: 1176165.3.1117_14.peg

7. dihydroorotic acid (menaquinone-8), EC 1.3.5.2
   (S)-dihydroorotate + Menaquinone 8 => Menaquinol 8 + Orotate  (cytosol)
   Genes: 1176165.3.953_7.peg

8. thymidine kinase GTPThymidine, EC 2.7.1.21
   GTP + Thymidine => dTMP + GDP + proton  (cytosol)

9. Uridine Kinase (ATP:Uridine), EC 2.7.1.213, 2.7.1.48
   ATP + Uridine => ADP + proton + UMP  (cytosol)
   Genes: g.25151.CDS.567

10. cytidine kinase (dCTP:Cytidine), EC 2.7.1.48
   Cytidine + dCTP => CMP + dCDP + proton  (cytosol)
   Genes: g.25151.CDS.567

11. cytidine kinase (dUTP:Cytidine), EC 2.7.1.48
   Cytidine + dUTP => CMP + dUDP + proton  (cytosol)
   Genes: g.25151.CDS.567

12. cytidine kinase (dATP:Cytidine), EC 2.7.1.48
   Cytidine + dATP => CMP + dADP + proton  (cytosol)
   Genes: g.25151.CDS.567

13. cytidine kinase (dGTP:Cytidine), EC 2.7.1.48
   Cytidine + dGTP => CMP + dGDP + proton  (cytosol)
   Genes: g.25151.CDS.567

14. cytidine kinase (dTTP:Cytidine), EC 2.7.1.48
   Cytidine + dTTP => CMP + dTDP + proton  (cytosol)
   Genes: g.25151.CDS.567

15. uridine kinase (GTP:Uridine), EC 2.7.1.48
   GTP + Uridine => GDP + proton + UMP  (cytosol)
   Genes: g.25151.CDS.567

16. uridine kinase (ITP:Uridine), EC 2.7.1.48
   ITP(3-) + Uridine => proton + IDP(3-) + UMP  (cytosol)
   Genes: g.25151.CDS.567

17. uridine kinase (UTP:Uridine), EC 2.7.1.48
   Uridine + UTP => proton + UDP + UMP  (cytosol)
   Genes: g.25151.CDS.567

18. uridine kinase (dCTP:Uridine), EC 2.7.1.48
   dCTP + Uridine => dCDP + proton + UMP  (cytosol)
   Genes: g.25151.CDS.567

19. uridine kinase (dUTP:Uridine), EC 2.7.1.48
   dUTP + Uridine => dUDP + proton + UMP  (cytosol)
   Genes: g.25151.CDS.567

20. uridine kinase (dATP:Uridine), EC 2.7.1.48
   dATP + Uridine => dADP + proton + UMP  (cytosol)
   Genes: g.25151.CDS.567

21. uridine kinase (dGTP:Uridine), EC 2.7.1.48
   dGTP + Uridine => dGDP + proton + UMP  (cytosol)
   Genes: g.25151.CDS.567

22. uridine kinase (dTTP:Uridine), EC 2.7.1.48
   dTTP + Uridine => dTDP + proton + UMP  (cytosol)
   Genes: g.25151.CDS.567

23. yUMP synthetase, EC 4.2.1.70
   alpha-D-Ribose 5-phosphate + uracil <=> Water + Pseudouridine 5-phosphate  (cytosol)
   Genes: (g.25151.CDS.965 and g.25151.CDS.2065) or (unknown gene and g.25151.CDS.2076 and unknown gene and g.25151.CDS.1695 and g.25151.CDS.1258 and unknown gene)

Subsystem: Pyrimidine synthesis